# Vesicle trafficking > post-Golgi trafficking > vesicle tethering > GARP/EARP complexes > GARP-specific component VPS54

Organism: Zea mays
Source: MapMan bin assignment (PLAZA 5.0)

Genes assigned to this bin (2):
- LOC100192923 (vacuolar protein sorting-associated protein 54, chloroplastic)
- LOC103646811 (vacuolar protein sorting-associated protein 54, chloroplastic)

Identifier: 22.3.4.8.4
Parent bin: Vesicle trafficking > post-Golgi trafficking > vesicle tethering > GARP/EARP complexes
